Path2Models BMID000000142840: Aflatoxin biosynthesis
Organism: Puccinia graminis f. sp. tritici (strain CRL 75-36-700-3 / race SCCL)
1 reaction and 1 gene.
The model assigns no subsystems; reactions are grouped by the KEGG pathway of their KEGG reaction, so a group may be only a fragment of its pathway. Arrows are two-way because the pipeline did not curate directions.

1. Acetyl-CoA:carbon-dioxide ligase (ADP-forming), EC 6.4.1.2
   H(+) + malonyl-CoA(5-) + ADP + phosphate <=> acetyl-CoA(4-) + ATP + bicarbonate  (intracellular)
   Genes: PGTG_14334